# Porphyrin metabolism - Paraglaciecola psychrophila
KEGG pathway gps00860
Organism: Paraglaciecola psychrophila (Prokaryotes > Bacteria > other Gammaproteobacteria > Paraglaciecola)
Derived from the reference map by orthology, which does not show that the pathway is active here.
Class: Metabolism > Metabolism of cofactors and vitamins

Porphyrins are a group of chemical compounds with the backbone ring structure consisting of four linked pyrrole units. Metal complexes of porphyrins, as well as those of corrinoids with the one-carbon shorter ring structure, play important biological roles. They include iron-containing heme, magnesium-containing chlorophyll, nickel-containing coenzyme F430 and cobalt-containing cobamide (such as vitamin B12 coenzyme) as shown in this map.

Cobalamin biosynthesis, cobyrinate a,c-diamide => cobalamin (module M00122, complete in this genome):
1) Cob(II)yrinate a,c diamide => Adenosyl cobyrinate a,c diamide. 2 ATP + 2 Cob(II)yrinate a,c diamide + [Reduced NADPH---hemoprotein reductase] <=> 2 Triphosphate + 2 Adenosyl cobyrinate a,c diamide + [Oxidized NADPH---hemoprotein reductase] (R12184, EC 2.5.1.17). Catalysed by cob(I)alamin adenosyltransferase: C427_1086.
2) Adenosyl cobyrinate a,c diamide => Adenosyl cobyrinate hexaamide. Adenosyl cobyrinate a,c diamide + 4 L-Glutamine + 4 ATP + 4 H2O <=> Adenosyl cobyrinate hexaamide + 4 L-Glutamate + 4 Orthophosphate + 4 ADP (R05225, EC 6.3.5.10). Catalysed by adenosylcobyric acid synthase: C427_1087.
3) Adenosyl cobyrinate hexaamide => Adenosyl cobinamide. ATP + Adenosyl cobyrinate hexaamide + (R)-1-Aminopropan-2-ol <=> ADP + Orthophosphate + Adenosyl cobinamide (R07302, EC 6.3.1.10). Catalysed by adenosylcobinamide-phosphate synthase: C427_5117.
4) Adenosyl cobinamide => Adenosyl cobinamide phosphate. Adenosyl cobinamide + ATP <=> Adenosyl cobinamide phosphate + ADP (R05221, EC 2.7.1.156). Catalysed by adenosylcobinamide kinase / adenosylcobinamide-phosphate guanylyltransferase: C427_1089. Alternatively: Adenosyl cobinamide + GTP <=> Adenosyl cobinamide phosphate + GDP (R06558, EC 2.7.1.156). Catalysed by adenosylcobinamide kinase / adenosylcobinamide-phosphate guanylyltransferase: C427_1089.
* Alternative to steps 3-4: Adenosyl cobyrinate hexaamide => Adenosyl cobinamide phosphate. Adenosyl cobyrinate hexaamide + D-1-Aminopropan-2-ol O-phosphate + ATP <=> Adenosyl cobinamide phosphate + ADP + Orthophosphate (R06529, EC 6.3.1.10). Catalysed by adenosylcobinamide-phosphate synthase: C427_5117.
5) Adenosyl cobinamide phosphate => Adenosine-GDP-cobinamide. Adenosyl cobinamide phosphate + GTP <=> Adenosine-GDP-cobinamide + Diphosphate (R05222, EC 2.7.7.62). Catalysed by adenosylcobinamide kinase / adenosylcobinamide-phosphate guanylyltransferase: C427_1089.
6) New starting compound: Dimethylbenzimidazole => N1-(5-Phospho-alpha-D-ribosyl)-5,6-dimethylbenzimidazole. Nicotinate D-ribonucleotide + Dimethylbenzimidazole <=> Nicotinate + N1-(5-Phospho-alpha-D-ribosyl)-5,6-dimethylbenzimidazole + H+ (R04148, EC 2.4.2.21). Catalysed by nicotinate-nucleotide--dimethylbenzimidazole phosphoribosyltransferase: C427_1091.
7) N1-(5-Phospho-alpha-D-ribosyl)-5,6-dimethylbenzimidazole => alpha-Ribazole. N1-(5-Phospho-alpha-D-ribosyl)-5,6-dimethylbenzimidazole + H2O <=> alpha-Ribazole + Orthophosphate (R04594, EC 3.1.3.73). Catalysed by alpha-ribazole phosphatase: C427_1088.
8) Adenosine-GDP-cobinamide + alpha-Ribazole => Cobamide coenzyme. Cobamide coenzyme + GMP <=> Adenosine-GDP-cobinamide + alpha-Ribazole (R05223, EC 2.7.8.26). Catalysed by adenosylcobinamide-GDP ribazoletransferase: C427_1090.

Heme biosynthesis, plants and bacteria, glutamate => heme (module M00121, partly present):
1) L-Glutamate => L-Glutamyl-tRNA(Glu). tRNA(Glu) + L-Glutamate + ATP <=> L-Glutamyl-tRNA(Glu) + Diphosphate + AMP (R05578, EC 6.1.1.17). Catalysed by glutamyl-tRNA synthetase: C427_4017.
2) L-Glutamyl-tRNA(Glu) => (S)-4-Amino-5-oxopentanoate. L-Glutamyl-tRNA(Glu) + NADPH + H+ <=> (S)-4-Amino-5-oxopentanoate + tRNA(Glu) + NADP+ (R04109, EC 1.2.1.70). Catalysed by glutamyl-tRNA reductase: C427_3246.
3) (S)-4-Amino-5-oxopentanoate => 5-Aminolevulinate. 5-Aminolevulinate <=> (S)-4-Amino-5-oxopentanoate (R02272, EC 5.4.3.8). Catalysed by glutamate-1-semialdehyde 2,1-aminomutase: C427_0435, C427_4814.
4) 5-Aminolevulinate => Porphobilinogen. 2 5-Aminolevulinate <=> Porphobilinogen + 2 H2O (R00036, EC 4.2.1.24). Catalysed by porphobilinogen synthase: C427_0163.
5) Porphobilinogen => Hydroxymethylbilane. 4 Porphobilinogen + H2O <=> Hydroxymethylbilane + 4 Ammonia (R00084, EC 2.5.1.61). Catalysed by hydroxymethylbilane synthase: hemC (C427_0332).
6) Hydroxymethylbilane => Uroporphyrinogen III. Reaction R03165. No gene is listed for this step.
7) Uroporphyrinogen III => Coproporphyrinogen III. Uroporphyrinogen III <=> Coproporphyrinogen III + 4 CO2 (R03197, EC 4.1.1.37). Catalysed by uroporphyrinogen decarboxylase: C427_5270.
8) Coproporphyrinogen III => Protoporphyrinogen IX. Coproporphyrinogen III + Oxygen <=> Protoporphyrinogen IX + 2 CO2 + 2 H2O (R03220, EC 1.3.3.3). Catalysed by coproporphyrinogen III oxidase: C427_0026.
9) Protoporphyrinogen IX => Protoporphyrin. Protoporphyrinogen IX + 3 Acceptor <=> Protoporphyrin + 3 Reduced acceptor (R12605, EC 1.3.99.-). Catalysed by protoporphyrinogen IX oxidase: C427_5058.
10) Protoporphyrin => Heme. Protoporphyrin + Fe2+ <=> Heme + 2 H+ (R00310, EC 4.98.1.1). Catalysed by protoporphyrin/coproporphyrin ferrochelatase: hemH (C427_0492).

Siroheme biosynthesis, glutamyl-tRNA => siroheme (module M00846, partly present):
1) L-Glutamyl-tRNA(Glu) => (S)-4-Amino-5-oxopentanoate. Reaction R04109 (C427_3246), as in step 2 of module M00121.
2) (S)-4-Amino-5-oxopentanoate => 5-Aminolevulinate. Reaction R02272 (C427_0435, C427_4814), as in step 3 of module M00121.
3) 5-Aminolevulinate => Porphobilinogen. Reaction R00036 (C427_0163), as in step 4 of module M00121.
4) Porphobilinogen => Hydroxymethylbilane. Reaction R00084 (hemC), as in step 5 of module M00121.
5) Hydroxymethylbilane => Uroporphyrinogen III. Reaction R03165. No gene is listed for this step.
6) Uroporphyrinogen III => Precorrin 2. 2 S-Adenosyl-L-methionine + Uroporphyrinogen III <=> 2 S-Adenosyl-L-homocysteine + Precorrin 2 (R03194, EC 2.1.1.107). Catalysed by uroporphyrin-III C-methyltransferase / precorrin-2 dehydrogenase / sirohydrochlorin ferrochelatase: C427_0375; uroporphyrin-III C-methyltransferase: C427_2632; uroporphyrin-III C-methyltransferase: C427_0335.
7) Precorrin 2 => Sirohydrochlorin. Precorrin 2 + NAD+ <=> Sirohydrochlorin + NADH + H+ (R03947, EC 1.3.1.76). Catalysed by uroporphyrin-III C-methyltransferase / precorrin-2 dehydrogenase / sirohydrochlorin ferrochelatase: C427_0375.
8) Sirohydrochlorin => Siroheme. Siroheme + 2 H+ <=> Fe2+ + Sirohydrochlorin (R02864, EC 4.99.1.4). Catalysed by uroporphyrin-III C-methyltransferase / precorrin-2 dehydrogenase / sirohydrochlorin ferrochelatase: C427_0375.

Further reactions:
* Coproporphyrin III => Fe-coproporphyrin III. Fe-coproporphyrin III + 2 H+ <=> Coproporphyrin III + Fe2+ (R11329, EC 4.99.1.9). Catalysed by protoporphyrin/coproporphyrin ferrochelatase: hemH.
* Cob(I)yrinate a,c diamide => Adenosyl cobyrinate a,c diamide. Cob(I)yrinate a,c diamide + ATP <=> Adenosyl cobyrinate a,c diamide + Triphosphate (R05220, EC 2.5.1.17). Catalysed by cob(I)alamin adenosyltransferase: C427_1086.
* Uroporphyrinogen I => Coproporphyrinogen I. Uroporphyrinogen I <=> Coproporphyrinogen I + 4 CO2 (R04972, EC 4.1.1.37). Catalysed by uroporphyrinogen decarboxylase: C427_5270.
* Fe2+ => Fe3+. Oxygen + 4 Fe2+ + 4 H+ <=> 4 Fe3+ + 2 H2O (R00078, EC 1.16.3.1). Catalysed by bacterioferritin: C427_2859, C427_2860.
* Heme => Heme O. Heme + H2O + trans,trans-Farnesyl diphosphate <=> Heme O + Diphosphate (R07411, EC 2.5.1.141). Catalysed by heme o synthase: C427_1552, cyoE-2 (C427_3410), C427_5415.
* Heme O => Heme A. Heme O + H2O + 2 Acceptor <=> Heme A + 2 Reduced acceptor (R07412, EC 1.17.99.9). Catalysed by heme a synthase: C427_5414.
* Heme => Biliverdin-IX-delta + Fe2+. Heme + 3 Reduced acceptor + 3 Oxygen <=> Biliverdin-IX-delta + CO + Fe2+ + 3 Acceptor + 3 H2O (R11816, EC 1.14.99.58). Catalysed by heme oxygenase (biliverdin-IX-beta and delta-forming): C427_4590.
* Heme => Biliverdin-IX-beta + Fe2+. Heme + 3 Reduced acceptor + 3 Oxygen <=> Biliverdin-IX-beta + CO + Fe2+ + 3 Acceptor + 3 H2O (R11817, EC 1.14.99.58). Catalysed by heme oxygenase (biliverdin-IX-beta and delta-forming): C427_4590.
* Cob(I)alamin => Cobamide coenzyme. ATP + Cob(I)alamin <=> Triphosphate + Cobamide coenzyme (R01492, EC 2.5.1.17). Catalysed by cob(I)alamin adenosyltransferase: C427_1086.
* Cobinamide => Adenosyl cobinamide. ATP + Cobinamide <=> Triphosphate + Adenosyl cobinamide (R07268, EC 2.5.1.17). Catalysed by cob(I)alamin adenosyltransferase: C427_1086.

Modules complete in this genome:
* Cobalamin biosynthesis, cobyrinate a,c-diamide => cobalamin (M00122)
